Bacterial secretion system - Christiangramia fulva
KEGG pathway grs03070
Organism: Christiangramia fulva (Prokaryotes > Bacteria > Bacteroidota > Christiangramia)
Projected from a reference pathway through KEGG orthologs, so not all of it need apply to this organism.
Class: Environmental Information Processing > Membrane transport

Gram-negative bacteria secrete a wide range of proteins whose functions include biogenesis of organelles, such as pilli and flagella, nutrient acquisition, virulence, and efflux of drugs and other toxins. Six distinct secretion systems have been shown to mediate protein export through the inner and outer membranes of Gram-negative bacteria. These pathways are highly conserved throughout the Gram-negative bacterial species. In Gram-positive bacteria, secreted proteins are commonly translocated across the single membrane by the Sec pathway or the two-arginine (Tat) pathway.

## Genes
- C7S20_08660: transporter [K12340]
- C7S20_03630: transporter [K12340]
- C7S20_01685: protein translocase subunit SecDF [K12257]
- secE (C7S20_11055): preprotein translocase subunit SecE [K03073]
- C7S20_04005: preprotein translocase subunit SecG [K03075]
- C7S20_02015: preprotein translocase subunit SecY [K03076]
- yajC (C7S20_01005): preprotein translocase subunit YajC [K03210]
- C7S20_11805: membrane protein insertase YidC [K03217]
- secA (C7S20_10920): preprotein translocase subunit SecA [K03070; EC 7.4.2.8]
- C7S20_11680: signal recognition particle-docking protein FtsY [K03110]
- C7S20_01910: signal recognition particle protein [K03106; EC 3.6.5.4]
- C7S20_01595: twin-arginine translocase TatA/TatE family subunit [K03116]
- C7S20_05965: twin-arginine translocase TatA/TatE family subunit [K03116]
- tatC (C7S20_00115): twin-arginine translocase subunit TatC [K03118]
